One subsystem of AGORA2 Lactobacillus coleohominis 101 4 CHN, a genome-scale metabolic model of Lactobacillus coleohominis 101 4 CHN, version 2.01: 13 reactions and 12 genes.
Reactions are grouped by the subsystem they have in other AGORA2 strains.

1. N-Acetylneuraminate lyase, EC 4.1.3.3
   N-acetylneuraminate -> N-acetyl-D-mannosamine + Pyruvate  (cytoplasm)
   Genes: g.2455.peg.1333 or g.2455.peg.1333

2. N-Acetyl-D-Mannosamine Kinase, EC 2.7.1.60
   N-acetyl-D-mannosamine + ATP -> N-acetyl-D-mannosamine 6-phosphate(2-) + ADP + H+  (cytoplasm)
   Genes: g.2455.peg.1428

3. N-acetylmannosamine 6-phosphate epimerase, EC 5.1.3.9
   N-acetyl-D-mannosamine 6-phosphate(2-) <-> N-acetyl-D-glucosamine 6-phosphate(2-)  (cytoplasm)
   Genes: g.2455.peg.1116

4. N-Acetylglucosamine-6-Phosphate Deacetylase, EC 3.5.1.25
   N-acetyl-D-glucosamine 6-phosphate(2-) + H2O -> Acetate + D-Glucosamine 6-phosphate  (cytoplasm)
   Genes: g.2455.peg.1629

5. Glucosamine-6-Phosphate Deaminase, EC 3.5.99.6
   D-Glucosamine 6-phosphate + H2O -> D-Fructose 6-phosphate + Ammonium  (cytoplasm)
   Genes: g.2455.peg.1563

6. Glutamine-Fructose-6-Phosphate Transaminase, EC 2.6.1.16
   D-Fructose 6-phosphate + L-glutamine -> D-Glucosamine 6-phosphate + L-glutamate  (cytoplasm)
   Genes: 575594.3.1118.peg

7. UDP-N-acetyl-D-glucosamine 2-epimerase (Hydrolysis), EC 3.2.1.183, 5.1.3.14, 5.1.3.7
   H2O + UDP-N-acetyl-alpha-D-glucosamine(2-) <-> N-acetyl-D-mannosamine + H+ + UDP  (cytoplasm)
   Genes: g.2455.peg.1265

8. UDP-N-Acetylglucosamine Diphosphorylase, EC 2.7.7.23
   N-Acetyl-D-glucosamine 1-phosphate + H+ + UTP -> Diphosphate + UDP-N-acetyl-alpha-D-glucosamine(2-)  (cytoplasm)
   Genes: 575594.3.1451_5_4.peg

9. UDP-N-acetylglucosamine 2-epimerase, EC 5.1.3.14
   UDP-N-acetyl-alpha-D-glucosamine(2-) <-> UDP-N-acetyl-D-mannosamine  (cytoplasm)
   Genes: g.2455.peg.1265

10. beta-1,4-N-acetylmannosaminyltransferase, EC 2.4.1.187
   UDP-N-acetyl-D-mannosamine + Undecaprenyl diphospho N-acetyl-glucosamine <-> N-Acetyl-beta-D-mannosaminyl-1,4-N-acetyl-D- glucosaminyldiphosphoundecaprenol + H+ + UDP  (cytoplasm)

11. UDP-N-Acetylglucosamine 4-Epimerase, EC 5.1.3.7
   UDP-N-acetyl-alpha-D-glucosamine(2-) <-> UDP-N-acetyl-D-galactosamine(2-)  (cytoplasm)
   Genes: g.2455.peg.606

12. UDP-N-acetylglucosamine 1-carboxyvinyltransferase (EC 2.5.1.7)
   Phosphoenolpyruvate + UDP-N-acetyl-alpha-D-glucosamine(2-) <-> phosphate + UDP-N-acetyl-3-O-(1-carboxyvinyl)-D-glucosamine  (cytoplasm)
   Genes: g.2455.peg.485 or g.2455.peg.980

13. UDPgalactopyranose mutase, EC 5.4.99.9
   UDP-D-galactose(2-) -> UDP-D-galacto-1,4-furanose  (cytoplasm)
   Genes: g.2455.peg.1580

Subsystem: Aminosugar metabolism